EMBL GEMs Mesonia phycicola DSM 21425, a genome-scale metabolic model of Mesonia phycicola DSM 21425: subsystems with one or two reactions
The model file names no subsystems; reactions are grouped by the subsystem or pathway that their identifiers have in BiGG, VMH, KEGG or MetaCyc, so a group may be only a fragment of its pathway.

Ubiquinone and other terpenoid-quinone biosynthesis
- 2-Oxoglutarate + H+ + Isochorismate -> 2-Succinyl-6-hydroxy-2,4-cyclohexadiene-1-carboxylate + CO2 + Pyruvate in the cytosol. 2 succinyl 6 hydroxy 2 4 cyclohexadiene 1 carboxylate synthase (EC 2.2.1.9, 2.5.1.64, 4.1.1.71), encoded by WP_073149845.1.

Aromatic Acid Breakdown
- H+ [periplasm] + 3 Hydroxyphenylacetic acid [periplasm] -> H+ [cytosol] + 3 Hydroxyphenylacetic acid [cytosol]. HPA permease, encoded by WP_073153027.1.
- H+ + NADH + O2 + 3 Hydroxyphenylacetic acid -> H2O + NAD+ + 3-4-Dihydroxyphenylacetate in the cytosol. HPA monooxygenase (EC 1.14.14.9), encoded by WP_073149470.1 and WP_073149474.1.

Benzoate degradation
- CoA + 3-Oxoadipyl-CoA -> Acetyl-CoA + Succinyl-CoA in the cytosol. 3-oxoadipyl-CoA thiolase (EC 2.3.1.174), encoded by WP_073151998.1.

Urea cycle and metabolism of amino groups
- 4-Aminobutanal + H2O + NADP+ -> 4-Aminobutanoate + 2 H+ + NADPH in the cytosol. 4-Aminobutyraldehyde:NAD+ oxidoreductase (EC 1.2.1.3), encoded by WP_073151045.1.

Aminosugars metabolism
- N-Acetyl-D-glucosamine 6-phosphate <-> N-Acetyl-D-glucosamine 1-phosphate in the cytosol. Phosphoacetylglucosamine mutase (EC 5.4.2.3), no gene assigned.

Fatty Acid Degradation
- Crotonoyl-CoA + H+ + NADH -> Butanoyl-CoA + NAD+ in the cytosol. Acyl-CoA dehydrogenase (butanoyl-CoA) (EC 1.3.99.2), encoded by WP_073148636.1 or WP_073152424.1 or WP_073153113.1.
- H+ + Trans-Hex-2-enoyl-CoA + NADH -> Hexanoyl-CoA (n-C6:0CoA) + NAD+ in the cytosol. Acyl-CoA dehydrogenase (hexanoyl-CoA) (EC 1.3.1.44), encoded by WP_073153113.1.

Propanoate metabolism
- ATP + CoA + Propionate (n-C3:0) -> AMP + Propanoyl-CoA + Diphosphate in the cytosol. Acetyl-CoA synthase (propionate) (EC 6.2.1.17), encoded by WP_073147761.1.
- ATP + Bicarbonate + Propanoyl-CoA -> ADP + H+ + (S)-Methylmalonyl-CoA + Phosphate in the cytosol. Propionyl-CoA carboxylase (EC 6.4.1.3), encoded by WP_073148567.1 or (WP_073148567.1 and WP_073148571.1).

Nucleotides
- DAMP + DATP <-> 2 DADP in the cytosol. Adenylate kinase (d form), encoded by WP_073147929.1.
- ATP + H+ + Sulfate -> Adenosine 5'-phosphosulfate + Diphosphate in the cytosol. Sulfate adenylyltransferase (EC 2.7.7.4), encoded by WP_073149241.1 and WP_073149243.1.

Coenzymes and prosthetic groups
- 5-amino-1-(5-phospho-D-ribosyl)imidazole + H2O -> 4-Amino-5-hydroxymethyl-2-methylpyrimidine + Glycolaldehyde + 0.5 O2 + Phosphate in the cytosol. 4 amino 5 hydroxymethyl 2 methylpyrimidine synthetase, encoded by WP_073150112.1.

IMP Biosynthesis
- 5-amino-1-(5-phospho-D-ribosyl)imidazole + CO2 <-> 5-amino-1-(5-phospho-D-ribosyl)imidazole-4-carboxylate + H+ in the cytosol. Phosphoribosylaminoimidazole carboxylase (EC 4.1.1.21), encoded by WP_073147933.1 and WP_073147935.1.

Redox Metabolism
- Hydrogen peroxide + Methanol -> Formaldehyde + 2 H2O in the cytosol. Peroxidase (multiple substrates) (EC 1.11.1.7), encoded by WP_073149120.1.
- Formaldehyde + H2O + NAD+ -> Formate + 2 H+ + NADH in the cytosol. Aldehyde dehydrogenase  formaldehyde  NAD (EC 1.2.1.46), encoded by WP_073150214.1.

Tryptophan metabolism
- H2O + NAD+ + Indole 3 acetaldehyde -> 2 H+ + NADH + Indole 3 acetate in the cytosol. Aldehyde dehydrogenase (indole-3-acetaldehyde, NAD) (EC 1.2.1.3), no gene assigned.

Starch metabolism
- 199 H2O + Amylose (n=300 repeat units, alpha-1,4-glc) -> 100 D-Glucose + 100 Maltose in the extracellular space. Amylose hydrolysis by alpha-1,4-amylase, encoded by WP_073149758.1.

Phenylalanine, tyrosine and tryptophan biosynthesis
- Chorismate + Ammonium -> Anthranilate + H+ + H2O + Pyruvate in the cytosol. Anthranilate synthase 2 (EC 4.1.3.27), encoded by WP_073147341.1 and WP_073147343.1.

Respiratory chain
- 2 H+ [cytosol] + 2 Ferricytochrome c-553 [cytosol] + Menaquinol 6 [cytosol] -> 4 H+ [extracellular space] + Menaquinone 6 [cytosol] + 2 Ferrocytochrome c-553 [cytosol]. BC10 new, no gene assigned.
- D-Lactate + Menaquinone 6 -> Pyruvate + Menaquinol 6 in the cytosol. LDH D1, encoded by WP_073148117.1.

ROS Detoxification
- 2 H+ + Hydrogen peroxide + 2 Ferrocytochrome c-553 -> 2 H2O + 2 Ferricytochrome c-553 in the cytosol. CCP (EC 1.11.1.5), encoded by WP_073151129.1.

Other Amino Acid Metabolism
- D-Alanine + H2O + O2 -> Hydrogen peroxide + Ammonium + Pyruvate in the cytosol. D amino acid oxidase (EC 1.4.3.3), encoded by WP_073150945.1.

Folate biosynthesis
- Dihydroneopterin -> Glycolaldehyde + 2 Amino 4 hydroxy 6 hydroxymethyl 7 8 dihydropteridine in the cytosol. Dihydroneopterin aldolase, encoded by WP_073149303.1.

Phenylacetyl-CoA pathway
- CoA + 2 H2O + 1,2-Dihydroxy-1,2-dihydrophenylacetyl-CoA -> (3S)-3-Hydroxyadipyl-CoA + Acetyl-CoA + H+ + H2 in the cytosol. 1,2-Dihydroxy-1,2-dihydrophenylacetyl-CoA Hydratase/Isomerase/Ketothiolase complex, encoded by WP_073151989.1 and WP_073151998.1 and WP_073152001.1.

Tetrahydrobiopterin
- H+ + NADH + 6,7-Dihydrobiopterin -> NAD+ + Tetrahydrobiopterin in the cytosol. 6,7-dihydropteridine reductase (EC 1.5.1.34), encoded by WP_073148170.1.

Polyprenyl Metabolism
- Farnesyl diphosphate + 7 Isopentenyl diphosphate -> 7 Diphosphate + All trans Decaprenyl diphosphate in the cytosol. Decaprenyl synthase (EC 2.5.1.91), no gene assigned.
- Isopentenyl diphosphate + All trans Decaprenyl diphosphate -> Diphosphate + Undecaprenyl diphosphate in the cytosol. Undecaprenyl-diphosphate synthase, encoded by WP_073150871.1.

Fatty acid activation
- ATP + CoA + Hexadecanoate (n-C16:0) -> AMP + Palmitoyl-CoA (n-C16:0CoA) + Diphosphate in the cytosol. Fatty acid  CoA ligase  hexadecanoate (EC 6.2.1.3), encoded by WP_073148624.1.
- ATP + CoA + Hexadecenoate (n-C16:1) -> AMP + Hexadecenoyl-CoA (n-C16:1CoA) + Diphosphate in the cytosol. Fatty acid  CoA ligase  hexadecenoate, no gene assigned.

Fatty Acid Metabolism
- ATP + 9 CoA + 7 FAD + 8 H2O + 8 NAD+ + Octadecenoate (n-C18:1) -> 9 Acetyl-CoA + AMP + 7 FADH2 + 8 H+ + 8 NADH + Diphosphate in the cytosol. FAO10, no gene assigned.
- ATP + 9 CoA + 8 FAD + 8 H2O + 8 NAD+ + Octadecanoate (n-C18:0) -> 9 Acetyl-CoA + AMP + 8 FADH2 + 8 H+ + 8 NADH + Diphosphate in the cytosol. Fatty acid oxidation (octadecanoate), no gene assigned.

Energy Metabolism
- 2 Fe3+ [extracellular space] + Ubiquinol [cytosol] -> 2 Fe2+ [extracellular space] + 2 H+ [extracellular space] + Ubiquinone [cytosol]. Quinon:iron(III) oxidoreductase, no gene assigned.

Galactose metabolism
- Alpha-D-Galactose 1-phosphate + H+ + UTP <-> Diphosphate + UDPgalactose in the cytosol. Galactose 1 phosphate uridylyltransferase (EC 2.7.7.64), no gene assigned.

Glycine, serine and threonine metabolism
- Glycine + H+ + Lipoylprotein -> CO2 + S Aminomethyldihydrolipoylprotein in the cytosol. Glycine-cleavage complex (EC 1.4.4.2), no gene assigned.

One carbon pool by folate
- 5,6,7,8-Tetrahydrofolate + S Aminomethyldihydrolipoylprotein -> 5,10-Methylenetetrahydrofolate + Ammonium + Dihydrolipolprotein in the cytosol. Glycine cleavage complex (EC 2.1.2.10), encoded by WP_073148379.1 or (WP_073148379.1 and WP_073150795.1).

Glucan Metabolism
- 3 H2O + Beta-1,3/1,4-glucan (Barley, n=4, Glc beta1->3,4 Glc) -> 4 D-Glucose in the cytosol. Glucan hydrolysis by beta-1,4- and beta-1,3 glucosidase, encoded by WP_073152105.1.
- 5 H2O + Beta-1,3/1,4-glucan (Barley, n=6, Glc beta1->3,4 Glc) -> 6 D-Glucose in the cytosol. Glucan hydrolysis by beta-1,4- and beta-1,3 glucosidase, encoded by WP_073152105.1.

Putative Transporters
- 4-Aminobutanoate [cytosol] + L-Glutamate [extracellular space] <-> L-Glutamate [cytosol] + 4-Aminobutanoate [extracellular space]. 4-aminobutyrate/glutamate antiport, no gene assigned.

Glycogen Metabolism
- 1124 H2O + Glycogen (n=1500 repeat units) (glc alpha 1,4/6 glc) -> 750 D-Glucose + 375 Maltose in the extracellular space. Glycogen hydrolysis by samylases, encoded by WP_073149758.1.

Glutathione metabolism
- 2 Reduced glutathione + Hydrogen peroxide -> Oxidized glutathione + 2 H2O in the cytosol. Glutathione peridoxase (EC 1.11.1.9), encoded by WP_073149423.1.

Butanoate metabolism
- CO2 + H2O <-> H+ + Bicarbonate in the cytosol. HCO3 equilibration reaction (EC 4.2.1.1), encoded by WP_073149053.1 (can also be spontaneous).

Terpenoid backbone biosynthesis
- Hydroxymethylglutaryl CoA -> Acetoacetate + Acetyl-CoA in the cytosol. Hydroxymethylglutaryl-CoA lyase (EC 4.1.3.4), encoded by WP_073152562.1.

Fatty acid synthesis
- Acetyl-CoA + 22 H+ + 8 Malonyl-CoA + 15 NADPH -> 8 CO2 + 9 CoA + 7 H2O + 15 NADP+ + Octadecenoate (n-C18:1) in the cytosol. B-ketoacyl synthetase (n-C18:1), encoded by WP_073149130.1 and WP_073153178.1.
- Acetyl-CoA + 19 H+ + 7 Malonyl-CoA + 13 NADPH -> 7 CO2 + 8 CoA + 6 H2O + Hexadecenoate (n-C16:1) + 13 NADP+ in the cytosol. B-ketoacyl synthetase (n-C16:1), encoded by WP_073149130.1 and WP_073153178.1.

Fatty acid elongation
- Acetyl-CoA + 20 H+ + 7 Malonyl-CoA + 14 NADPH -> 7 CO2 + 8 CoA + 6 H2O + Hexadecanoate (n-C16:0) + 14 NADP+ in the cytosol. B-ketoacyl synthetase (palmitate, n-C16:0) (EC 2.3.1.85), encoded by WP_073149130.1 and WP_073153178.1.

Channel-type facilitator
- Potassium [cytosol] + H+ [extracellular space] -> H+ [cytosol] + Potassium [extracellular space]. Potassium transport out via proton antiport, encoded by WP_073148932.1 or WP_073148934.1 or WP_073148938.1 or WP_073148940.1 or WP_073148941.1 or WP_073148944.1.

Laminarine Metabolism
- 14 H2O + Laminarin (n=30 repeat units, beta -1,3 glc) -> 15 Laminaribiose in the extracellular space. Laminarinase (extracellular), encoded by WP_073152105.1.

1 2 Propanediol Catabolism
- CoA + NAD+ + Propanal <-> H+ + NADH + Propanoyl-CoA in the cytosol. Methylmalonate-semialdehyde dehydrogenase (propanol) (EC 1.2.1.87), no gene assigned.

Starch and sucrose metabolism
- Maltose + Phosphate -> D-Glucose + Beta D Glucose 1 phosphate in the cytosol. Maltose phosphorylase (EC 2.4.1.8), encoded by WP_073149762.1.
- H2O + Trehalose -> 2 D-Glucose in the extracellular space. Alpha,alpha-trehalase (EC 3.2.1.28), encoded by WP_084112882.1.

Nicotinate and nicotinamide metabolism
- H+ + Nicotinate + 5-Phospho-alpha-D-ribose 1-diphosphate -> Nicotinate D-ribonucleotide + Diphosphate in the cytosol. NAPRTase (EC 2.4.2.11), encoded by WP_073148823.1.

Other
- H+ + Ammonia <-> Ammonium in the cytosol. Ammomnium proton dissociation, spontaneous (no gene).

Biomass and maintenance functions
- ATP + H2O -> ADP + H+ + Phosphate in the cytosol. Nucleoside-triphosphatase (ATP) (EC 3.6.4.9), encoded by WP_073147297.1 or WP_073148327.1 or WP_073152792.1.
- ATP + H2O -> ADP + H+ + Phosphate in the cytosol. ATP maintenance requirement (EC 3.6.1.15, 3.6.1.3, 3.6.1.5), spontaneous (no gene).

Nitrite metabolism
- Nitrate + Reduced thioredoxin -> H2O + Nitrite + Oxidized thioredoxin in the cytosol. NTRARz, encoded by WP_073150050.1.

Photorespiration/Glyoxylate Degredation
- H+ + Oxalate -> CO2 + Formate in the cytosol. Oxalate decarboxylase (EC 4.1.1.2), no gene assigned.

Gluconeogenesis
- H+ + Pyruvate + Lipoamide -> CO2 + S-Acetyldihydrolipoamide in the cytosol. Pyruvate dehydrogenase (lipoamide) (EC 1.2.4.1), encoded by WP_073151393.1.
- CoA + S-Acetyldihydrolipoamide <-> Acetyl-CoA + Dihydrolipoamide in the cytosol. Pyruvate dehydrogenase (dihydrolipoamide) reversible (EC 2.3.1.12), no gene assigned.

Phenylalanine metabolism
- H2 + O2 + Phenylacetyl-CoA -> 1,2-Dihydroxy-1,2-dihydrophenylacetyl-CoA in the cytosol. Phenylacetyl-CoA oxygenase/reductase, no gene assigned.

Homogentisate Pathway
- O2 + L-Phenylalanine + Tetrahydrobiopterin -> H2O + L-Tyrosine + 6,7-Dihydrobiopterin in the cytosol. L-Phenylalanine,tetrahydrobiopterin:oxygen oxidoreductase (4-hydroxylating) Phenylalanine, tyrosine and tryptophan biosynthesis EC:1.14.16.1, no gene assigned.

Respiration
- ATP + Diphosphate -> ADP + Inorganic triphosphate in the cytosol. Polyphosphate kinase, encoded by WP_073148311.1 or WP_073152033.1.
- ATP + Phosphate -> ADP + Diphosphate in the cytosol. Polyphosphate kinase, encoded by WP_073148311.1 or WP_073152033.1.

Vitamin B6 metabolism
- O2 + Pyridoxine -> Hydrogen peroxide + Pyridoxal in the cytosol. Pyridoxine oxidase (EC 1.4.3.5), encoded by WP_073148315.1.

Pyridoxine Metabolism
- 2 Hydrogen peroxide + Pyridoxamine -> 2 H2O + Ammonium + 0.5 O2 + Pyridoxal in the cytosol. Pyridoxal oxidase (EC 1.4.3.5), encoded by WP_073148315.1.

Aromatic Compound degradation
- 4 H+ + Succinyl-CoA + Benzoate <-> Succinate + Benzoyl-CoA in the cytosol. Succinyl:benzoate CoA transferase, encoded by WP_073151190.1.
- 4-Hydroxybenzoate + Succinyl-CoA <-> Succinate + 4 hydroxybenoyl CoA in the cytosol. Succinyl:4-hydroxybenzoate CoA transferase, encoded by WP_073151190.1.

Cofactor and Prosthetic Group Metabolism
- Hydrogen peroxide + Reduced thioredoxin -> 2 H2O + Oxidized thioredoxin in the cytosol. Hydrogen peroxide reductase (thioredoxin) (EC 1.11.1.16), encoded by WP_073148430.1 and WP_073152961.1.

Thiamine metabolism
- H2O + Thiamin -> 4-Amino-5-hydroxymethyl-2-methylpyrimidine + 4-Methyl-5-(2-hydroxyethyl)-thiazole + H+ in the cytosol. Thiaminase (EC 3.5.99.2), encoded by WP_073149476.1.

Aminosugar metabolism
- H2O + UDP-N-acetyl-D-glucosamine -> N-Acetyl-D-mannosamine + H+ + UDP in the cytosol. UDP-N-acetyl-D-glucosamine 2-epimerase (Hydrolysis) (EC 5.1.3.7), encoded by WP_073149249.1.